One subsystem of AGORA2 Stobaculum longum ACC2, a genome-scale metabolic model of Stobaculum longum ACC2, version 2.01: 24 reactions and 17 genes.
Reactions are grouped by the subsystem they have in other AGORA2 strains.

reaction | equation | compartment | EC | gene rule | PMID
(R)-2,3-Dihydroxy-3-methylpentanoate:NADP+ oxidoreductase | (R)-2,3-Dihydroxy-3-methylpentanoate + NADP+ <-> (R)-3-Hydroxy-3-methyl-2-oxopentanoate + H+ + NADPH | cytoplasm | 1.1.1.86 | HMPREF9623_RS01135 | -
(S)-2-Aceto-2-hydroxybutanoate isomerase | (S)-2-Aceto-2-hydroxybutanoate <-> (R)-3-Hydroxy-3-methyl-2-oxopentanoate | cytoplasm | 1.1.1.86, 5.4.99.3 | HMPREF9623_RS01135 | -
acyl-CoA dehydrogenase (Isobutiryl-CoA) | 2 isobutyryl-CoA(4-) + O2 -> 2 2-Methylprop-2-enoyl-CoA + 2 H2O | cytoplasm | 1.3.8.1 | HMPREF9623_RS04680 | -
dihydroxy-acid dehydratase (2,3-dihydroxy-3-methylbutanoate) | (R)-2,3-Dihydroxy-3-methylbutanoate -> 3-methyl-2-oxobutanoate + H2O | cytoplasm | 4.2.1.9 | HMPREF9623_RS07265 | -
3-methyl-2-oxobutanoate synthase | 3-Carboxy-3-hydroxy-4-methylpentanoate + CoA + H+ <-> 3-methyl-2-oxobutanoate + Acetyl-CoA + H2O | cytoplasm | 2.3.3.13, 4.1.3.12 | HMPREF9623_RS05940 | -
Valine Transaminase | 2-Oxoglutarate + L-valine <-> 3-methyl-2-oxobutanoate + L-glutamate | cytoplasm | 2.6.1.42, 2.6.1.6 | HMPREF9623_RS05095 | -
Isoleucine Transaminase | 2-Oxoglutarate + L-isoleucine <-> 3-methyl-2-oxopentanoate + L-glutamate | cytoplasm | 2.6.1.42 | HMPREF9623_RS05095 | -
2-oxoisovalerate dehydrogenase (acylating; 3-methyl-2-oxopentanoate) | 3-methyl-2-oxopentanoate + CoA + NAD+ -> 2-methylbutanoyl-CoA(4-) + CO2 + NADH | cytoplasm | 1.2.1.25 | - | -
(S)-2-methylbutanoyl-CoA:oxygen 2,3-oxidoreductase | 2 2-methylbutanoyl-CoA(4-) + O2 -> 2 2-methylcrotonoyl-CoA(4-) + 2 H2O | cytoplasm | 1.3.8.1 | HMPREF9623_RS04680 | -
Leucine Transaminase | 2-Oxoglutarate + L-leucine <-> 4-methyl-2-oxopentanoate + L-glutamate | cytoplasm | 2.6.1.42, 2.6.1.6, 2.6.1.67 | HMPREF9623_RS05095 | -
2-oxoisovalerate dehydrogenase (acylating; 4-methyl-2-oxopentaoate) | 4-methyl-2-oxopentanoate + CoA + NAD+ <-> CO2 + Isovaleryl-CoA + NADH | cytoplasm | 1.2.1.25 | - | -
Dihydroxy-acid dehydratase (2,3-dihydroxy-3-methylpentanoate) | (R)-2,3-Dihydroxy-3-methylpentanoate -> 3-methyl-2-oxopentanoate + H2O | cytoplasm | 4.2.1.9 | HMPREF9623_RS07265 | -
3 hydroxyisobutyrate dehydrogenase | 3-hydroxy-2-methylpropanoate + NAD+ -> 2-methyl-3-oxopropanoate + H+ + NADH | cytoplasm | 1.1.1.31 | HMPREF9623_RS09245 or HMPREF9623_RS04685 | -
3-isopropylmalate dehydrogenase (EC 1.1.1.85) | 3-Carboxy-2-hydroxy-4-methylpentanoate + NAD+ <-> 3-Carboxy-4-methyl-2-oxopentanoate + H+ + NADH | cytoplasm | 1.1.1.85 | HMPREF9623_RS07260 | -
3-isopropylmalate dehydratase | 3-Carboxy-2-hydroxy-4-methylpentanoate <-> 2-Isopropylmaleate + H2O | cytoplasm | 4.2.1.33 | HMPREF9623_RS07390 or HMPREF9623_RS07400 or HMPREF9623_RS07405 or HMPREF9623_RS07395 or ((HMPREF9623_RS07390 or HMPREF9623_RS07400) and (HMPREF9623_RS07405 or HMPREF9623_RS07395)) | -
2-isopropylmalate hydratase | 2-Isopropylmaleate + H2O <-> 3-Carboxy-3-hydroxy-4-methylpentanoate | cytoplasm | 4.2.1.33 | HMPREF9623_RS07390 or HMPREF9623_RS07400 or HMPREF9623_RS07405 or HMPREF9623_RS07395 or ((HMPREF9623_RS07390 or HMPREF9623_RS07400) and (HMPREF9623_RS07405 or HMPREF9623_RS07395)) | -
ketol-acid reductoisomerase (2,3-dihydroxy-3-methylbutanoate) | (R)-2,3-Dihydroxy-3-methylbutanoate + NADP+ <-> (S)-2-Acetolactate + H+ + NADPH | cytoplasm | 1.1.1.86 | HMPREF9623_RS01135 | -
2-Acetolactate pyruvate-lyase (carboxylating) | (S)-2-Acetolactate + Thiamine diphosphate <-> Hydroxy ethyl Thiamin diphosphate + Pyruvate | cytoplasm | 2.2.1.6 | (HMPREF9623_RS05545 or HMPREF9623_RS01130) and (HMPREF9623_RS05540 or HMPREF9623_RS07270) | -
(S)-2-Aceto-2-hydroxybutanoate pyruvate-lyase (carboxylating) | 2-Oxobutanoate + Hydroxy ethyl Thiamin diphosphate <-> (S)-2-Aceto-2-hydroxybutanoate + Thiamine diphosphate | cytoplasm | 2.2.1.6 | (HMPREF9623_RS01130 or HMPREF9623_RS05545) and (HMPREF9623_RS07270 or HMPREF9623_RS05540) | -
pyruvatethiamin diphosphate acetaldehydetransferase | H+ + Pyruvate + Thiamine diphosphate -> CO2 + Hydroxy ethyl Thiamin diphosphate | cytoplasm | 2.2.1.6 | (HMPREF9623_RS07270 or HMPREF9623_RS05540) and (HMPREF9623_RS05545 or HMPREF9623_RS01130) | -
(S)-2-Acetolactate isomerase | (S)-2-Acetolactate <-> 2-Oxo-3-hydroxyisovalerate | cytoplasm | 5.4.99.3, 1.1.1.86 | HMPREF9623_RS01135 | -
ketol-acid reductoisomerase (2,3-dihydroxy-3-methylbutanoate) | (R)-2,3-Dihydroxy-3-methylbutanoate + NADP+ <-> 2-Oxo-3-hydroxyisovalerate + H+ + NADPH | cytoplasm | 1.1.1.86 | HMPREF9623_RS01135 | -
Leucine oxidation by gut bacteria | 2 H2O + 3 L-leucine -> CO2 + 2 Isocaproate + Isovalerate, 3-Methylbutanoate + 3 Ammonium | cytoplasm | - | - | -
2-Methylacetyl-CoA thiolase | 2-methylacetoacetyl-CoA(4-) + CoA -> Acetyl-CoA + Propanoyl-CoA | cytoplasm | 2.3.1.16 | HMPREF9623_RS04695 | -

Genes: HMPREF9623_RS01135, HMPREF9623_RS05940, HMPREF9623_RS01130, HMPREF9623_RS05545, HMPREF9623_RS07270, HMPREF9623_RS05540, HMPREF9623_RS04680, HMPREF9623_RS07265, HMPREF9623_RS09245, HMPREF9623_RS04685, HMPREF9623_RS05095, HMPREF9623_RS07260, HMPREF9623_RS07390, HMPREF9623_RS07400, HMPREF9623_RS07405, HMPREF9623_RS07395, HMPREF9623_RS04695

Subsystem: Valine, leucine, and isoleucine metabolism